ATP-driven transport in Paraburkholderia caryophylli Ballard 720
Subsystem of EMBL GEMs Paraburkholderia caryophylli Ballard 720, a genome-scale metabolic model of Paraburkholderia caryophylli Ballard 720. It holds 3 reactions and 9 genes.
The model file names no subsystems; reactions are grouped by the subsystem or pathway that their identifiers have in BiGG, VMH, KEGG or MetaCyc, so a group may be only a fragment of its pathway.

reaction | equation | compartment | EC | gene rule | PMID
L-arginine transport via ABC system | ATP [cytosol] + H2O [cytosol] + L-Arginine [extracellular space] -> ADP [cytosol] + L-Arginine [cytosol] + H+ [cytosol] + Phosphate [cytosol] | several | 3.6.3.21 | WP_085227248.1 and U0034_RS23080 and U0034_RS14675 and U0034_RS14680 | -
L-lysine transport via ABC system | ATP [cytosol] + H2O [cytosol] + L-Lysine [extracellular space] -> ADP [cytosol] + H+ [cytosol] + L-Lysine [cytosol] + Phosphate [cytosol] | several | 3.6.3.21 | WP_085227248.1 and U0034_RS23080 and U0034_RS14675 and U0034_RS14680 | -
L-threonine transport via ABC system | ATP [cytosol] + H2O [cytosol] + L-Threonine [extracellular space] -> ADP [cytosol] + H+ [cytosol] + Phosphate [cytosol] + L-Threonine [cytosol] | several | - | uvrA and U0034_RS16460 and U0034_RS09975 and U0034_RS14060 and U0034_RS14055 | -